Organism: Mustela putorius furo. Proteins placed by automatic annotation (unreviewed entries).

Sub-pathway: L-glutamate 5-semialdehyde from L-glutamate
Step 2 of 2: glutamate-5-semialdehyde dehydrogenase (EC 1.2.1.41); glutamate 5-kinase (EC 2.7.2.11). Genes: M1EGW7, ALDH18A1 (M3Z094)
  L-glutamate 5-semialdehyde + phosphate + NADP(+) = L-glutamyl 5-phosphate + NADPH + H(+) [RHEA:19541]
  L-glutamate + ATP = L-glutamyl 5-phosphate + ADP [RHEA:14877]

Sub-pathway: L-glutamate 5-semialdehyde from L-ornithine
Step 1 of 1: ornithine aminotransferase (EC 2.6.1.13). Genes: G9KEG4, OAT (M3XUH0)
  a 2-oxocarboxylate + L-ornithine = L-glutamate 5-semialdehyde + an L-alpha-amino acid [RHEA:13877]
  L-ornithine + 2-oxoglutarate = L-glutamate 5-semialdehyde + L-glutamate [RHEA:25160]

Sub-pathway: L-proline from L-glutamate 5-semialdehyde
Step 1 of 1: pyrroline-5-carboxylate reductase (EC 1.5.1.2). Genes: G9KJK4, G9KJK5
  L-proline + NAD(+) = (S)-1-pyrroline-5-carboxylate + NADH + 2 H(+) [RHEA:14105]
  L-proline + NADP(+) = (S)-1-pyrroline-5-carboxylate + NADPH + 2 H(+) [RHEA:14109]
Step 1 of 1: pyrroline-5-carboxylate reductase (EC 1.5.1.2). Genes: G9KJK6, PYCR2 (M3XZE3)
  L-proline + NADP(+) = (S)-1-pyrroline-5-carboxylate + NADPH + 2 H(+) [RHEA:14109]
  L-proline + NAD(+) = (S)-1-pyrroline-5-carboxylate + NADH + 2 H(+) [RHEA:14105]

Pathway: L-proline biosynthesis (amino-acid biosynthesis) in Mustela putorius furo.
